MapMan bin: Amino acid metabolism > serine group amino acid biosynthesis > cysteine > O-acetylserine sulfydrylase (OASS)
Species: Oryza sativa Japonica Group
Database: MapMan bin assignment (MapMan store resource 541)
Identifier: 4.4.2.2
Parent bin: Amino acid metabolism > serine group amino acid biosynthesis > cysteine

Genes assigned to this bin (2):
- LOC4352839 (cysteine synthase-like)
- LOC4334101 (cysteine synthase-like)
